Organism: Daucus carota
Source: MapMan bin assignment (PLAZA 5.0)

Genes assigned to this bin (5):
DCAR_005031 DCAR_007936 DCAR_007937 DCAR_008542 DCAR_027716

MapMan bin: Solute transport > carrier-mediated transport > APC superfamily > AAAP family > gamma-aminobutyric acid transporter (GAT)
Identifier: 24.2.3.4.6
Parent bin: Solute transport > carrier-mediated transport > APC superfamily > AAAP family
